Organism: Physcomitrella patens
Source: MossCyc enzyme list, placed on PMN pathways by enzyme name (computationally predicted pathway/genome database)

Steps:
1. geranylgeranyl diphosphate + NADPH + H+ => dihydrogeranylgeranyl diphosphate + NADP+ (EC 1.3.1)
   enzyme: geranylgeranyl diphosphate reductase, encoded by Pp3c22_17810, Pp3c18_5520, Pp3c19_14000
2. dihydrogeranylgeranyl diphosphate + NADPH + H+ => tetrahydrogeranylgeranyl diphosphate + NADP+ (EC 1.3.1)
   enzyme: dihydrogeranylgeranyl diphosphate reductase, encoded by Pp3c22_17810, Pp3c18_5520, Pp3c19_14000
3. tetrahydrogeranylgeranyl diphosphate + NADPH + H+ => phytyl diphosphate + NADP+ (EC 1.3.1)
   enzyme: tetrahydrogeranylgeranyl diphosphate reductase, encoded by Pp3c22_17810, Pp3c18_5520, Pp3c19_14000

Genes (3): Pp3c22_17810, Pp3c18_5520, Pp3c19_14000

The pathway described above is: phytyl diphosphate biosynthesis

Identifier: PWY-5063
Synonyms: phytyl pyrophosphate biosynthesis; phytyl-PP biosynthesis
Pathway class: Phytyl Diphosphate Biosynthesis
Part of: superpathway of phylloquinol biosynthesis
Linked pathways: phytyl diphosphate -> chlorophyll a biosynthesis I -> vitamin E biosynthesis (tocopherols) -> phylloquinol biosynthesis
Evidence in the reference record: author statement, computational
References: PMID 15568974

Summary (from the reference record of this pathway):
General information: The phytyl chain is an essential component in the structure of the diverse group of prenyllipids such as chlorophylls, tocopherols and phylloquinone [PMID 9492312]. The phytyl chain allows for the insertion of those compounds into the hydrophobic core of membranes such as the plastid membrane of chloroplasts and etioplasts. Two date, in the case of the formation of chlorophylls, two pathways of prenylation have been considered: a) the first concerns the prenylation of chlorophyllide a with geranylgeranyl diphosphate (GGPP) to form geranylgeranyl-chlorophyllide a, this latter being then converted through several successive steps of reduction to form chlorophyll a (see chlorophyll a biosynthesis II), and b) the second first converts geranylgeranyl diphosphate to phytyl diphosphate (phyPP, this pathway), this latter compound being prenylated to chlorophyllide a to form chlorophyll a. The former route was detected in plant etioplasts [PMID 7408876], whilst the second was reported in chloroplasts (where tocopherol [PMID 7447462] and phylloquinone [PMID 7274213] also appear to be using route of prenylation using preformed phyPP). Enzyme information: In Arabidopsis thaliana a multifunctional enzyme was shown to be able to catalyze the multiple reduction steps in both routes: GGPP to phyPP as well as GG-chlorophyllide a to chlorophyll a [PMID 9492312].
